# Redox homeostasis > thiol-based redox regulation > methionine sulfoxide reductase activities > methionine R-enantiomer sulfoxide reductase (MsrB)

Organism: Triticum dicoccoides
Source: MapMan bin assignment (PLAZA 5.0)

Genes assigned to this bin (6):
LOC119322686 TRIDC1AG037770 TRIDC1BG043320 TRIDC6AG049650 TRIDC7AG047000 TRIDC7BG040730

Identifier: 10.4.4.2
Parent bin: Redox homeostasis > thiol-based redox regulation > methionine sulfoxide reductase activities
